Lysine degradation - Streptococcus orisratti subsp. futianensis FT1-55
KEGG pathway sori00310
Organism: Streptococcus orisratti subsp. futianensis FT1-55
Genes are placed on KEGG's reference pathway by orthology. The organism may not use every step.
Only part of this genome's gene assignments is listed here.
Class: Metabolism > Amino acid metabolism

Reactions
  Enzyme N6-(dihydrolipoyl)lysine => Enzyme N6-(lipoyl)lysine. Enzyme N6-(dihydrolipoyl)lysine + NAD+ <=> Enzyme N6-(lipoyl)lysine + NADH + H+ (R07618, EC 1.8.1.4). Catalysed by dihydrolipoyl dehydrogenase: lpdA (ACOX92_10790).
